Ligand: retn
Organism: Xenopus tropicalis

Receptors in cell-cell communication lists:
- iqgap3: listed by ConnectomeDB2025; inferred from the human pair; PMID 19754671